# External stimuli response > symbiont > symbiosis signalling pathway > NSP1-NSP2 nodulation initiation complex > component NSP2

Organism: Malus domestica
Source: MapMan bin assignment (PLAZA 5.0)

Genes assigned to this bin (2):
- MD08G1167600
- MD15G1353200

Identifier: 26.10.1.6.2
Parent bin: External stimuli response > symbiont > symbiosis signalling pathway > NSP1-NSP2 nodulation initiation complex
